Organism: Mucilaginibacter frigoritolerans. Proteins placed by automatic annotation (unreviewed entries).

Member: anhydro-N-acetylmuramic acid kinase (EC 2.7.1.170). Genes: anmK (JN11_04723, A0A562TM63)
  1,6-anhydro-N-acetyl-beta-muramate + ATP + H2O = N-acetyl-D-muramate 6-phosphate + ADP + H(+) [RHEA:24952]

Pathway: 1,6-anhydro-N-acetylmuramate degradation (amino-sugar metabolism) in Mucilaginibacter frigoritolerans.
